EMBL GEMs Actinomadura kijaniata NBRC 14229: Membrane Metabolism
Organism: Actinomadura kijaniata NBRC 14229
12 reactions and 8 genes.
The model file names no subsystems; reactions are grouped by the subsystem or pathway that their identifiers have in BiGG, VMH, KEGG or MetaCyc, so a group may be only a fragment of its pathway.

- 3 H+ + (S)-Methylmalonyl-CoA + 2 NADPH + Arachidic acid => CO2 + CoA + H2O + 2 NADP+ + Methyl behenic acid in the cytosol. FASm220, encoded by WP_083999277.1.
- 3 H+ + (S)-Methylmalonyl-CoA + 2 NADPH + Methyl behenic acid => CO2 + CoA + H2O + 2 NADP+ + Dimethyl lignoceric acid in the cytosol. FASm240, encoded by WP_083999277.1.
- 3 H+ + (S)-Methylmalonyl-CoA + 2 NADPH + Dimethyl lignoceric acid => CO2 + CoA + H2O + 2 NADP+ + Tri-methyl hexacosanoate in the cytosol. FASm260, encoded by WP_083999277.1.
- 3 H+ + (S)-Methylmalonyl-CoA + 2 NADPH + Tri-methyl hexacosanoate => CO2 + CoA + H2O + 2 NADP+ + Tetra-methyl octacosanoate in the cytosol. FASm280, encoded by WP_083999277.1.
- 2 H+ + 2 Tetra-methyl octacosanoate + Phthiocerol A => 2 H2O + Phthiocerol dimycocerosate A (Mtb) in the cytosol. PDIMAS, encoded by WP_067827668.1.
- Acyl carrier protein + Arachidyl coenzyme A <=> CoA + Eicosanoyl-ACP (n-C20:0) in the cytosol. ARACHTA, no gene assigned.
- 14 H+ + 2 Malonyl-CoA + 2 (S)-Methylmalonyl-CoA + 10 NADPH + Eicosanoyl-ACP (n-C20:0) => 2 CO2 + 4 CoA + 5 H2O + 10 NADP+ + Phthiocerol precursor bound ACP in the cytosol. PREPTHS, encoded by WP_067811731.1 and WP_067815086.1 and WP_067827657.1 and WP_067828094.1 and WP_067829217.1.
- H2O + Phthiocerol precursor bound ACP => Acyl carrier protein + H+ + Phthiocerol precursor in the cytosol. PREPHACPH, encoded by WP_067811128.1.
- Acyl carrier protein + Phthiocerol precursor bound coenzyme A <=> CoA + Phthiocerol precursor bound ACP in the cytosol. PREPTTA, no gene assigned.
- ATP + CoA + Phthiocerol precursor => AMP + Diphosphate + Phthiocerol precursor bound coenzyme A in the cytosol. FACOALPREPH, encoded by WP_067827668.1.
- H+ + Phthiocerol precursor => CO2 + Phthiodolone in the cytosol. PHTHDLS, no gene assigned.
- S-Adenosyl-L-methionine + NADPH + Phthiodolone => S-Adenosyl-L-homocysteine + NADP+ + Phthiocerol A in the cytosol. PHTHS, no gene assigned.